Organism: Calamus simplicifolius
Source: MapMan bin assignment (PLAZA 5.0)

Genes assigned to this bin (2):
- CALSI_Maker00022977
- CALSI_Maker00047250

MapMan bin: Lipid metabolism > glycerolipid biosynthesis > diacylglycerol > phosphatidate phosphatase (LPP-gamma)
Identifier: 5.2.2.3
Parent bin: Lipid metabolism > glycerolipid biosynthesis > diacylglycerol
